Organism: Mucor ambiguus. Proteins placed by automatic annotation (unreviewed entries).

Sub-pathway: xanthine from guanine
Step 1 of 1: guanine deaminase (EC 3.5.4.3). Genes: MAM1_0242d08610 (A0A0C9N3B9)
  guanine + H2O + H(+) = xanthine + NH4(+) [RHEA:14665]

Pathway: guanine degradation (purine metabolism) in Mucor ambiguus.
